A KEGG organism pathway
Organism: Populus nigra (Lombardy poplar) (Eukaryotes > Plants > Eudicots > Willow family)
The steps and any description are KEGG's general ones. This genome's genes are matched to them by orthology.

Reaction sequence 1:
Step 1: Dolichyl phosphate => N-Acetyl-D-glucosaminyldiphosphodolichol. UDP-N-acetyl-alpha-D-glucosamine + Dolichyl phosphate <=> UMP + N-Acetyl-D-glucosaminyldiphosphodolichol (R05969, EC 2.7.8.15). Catalysed by UDP-N-acetylglucosamine--dolichyl-phosphate N-acetylglucosaminephosphotransferase: 133676768, 133689236.
Step 2: N-Acetyl-D-glucosaminyldiphosphodolichol => N,N'-Chitobiosyldiphosphodolichol. UDP-N-acetyl-D-glucosamine + N-Acetyl-D-glucosaminyldiphosphodolichol <=> UDP + N,N'-Chitobiosyldiphosphodolichol (R05970, EC 2.4.1.141). Catalysed by beta-1,4-N-acetylglucosaminyltransferase: 133669437, 133693722; beta-1,4-N-acetylglucosaminyltransferase: 133691060.
Step 3: N,N'-Chitobiosyldiphosphodolichol => (GlcNAc)2 (Man)1 (PP-Dol)1. GDP-D-mannose + N,N'-Chitobiosyldiphosphodolichol <=> GDP + G00003 (R05972, EC 2.4.1.142). Catalysed by beta-1,4-mannosyltransferase: 133689285.
Step 4: (GlcNAc)2 (Man)1 (PP-Dol)1 => (GlcNAc)2 (Man)2 (PP-Dol)1. GDP-D-mannose + G00003 <=> GDP + G00004 (R05973, EC 2.4.1.132). Catalysed by alpha-1,3/alpha-1,6-mannosyltransferase: 133702632.
Step 5: (GlcNAc)2 (Man)2 (PP-Dol)1 => (GlcNAc)2 (Man)3 (PP-Dol)1. GDP-D-mannose + G00004 <=> GDP + G00005 (R06238, EC 2.4.1.257). Catalysed by alpha-1,3/alpha-1,6-mannosyltransferase: 133702632.
Step 6: (GlcNAc)2 (Man)3 (PP-Dol)1 => (GlcNAc)2 (Man)4 (PP-Dol)1. G00005 + GDP-D-mannose <=> G10526 + GDP (R06127, EC 2.4.1.131). Catalysed by alpha-1,2-mannosyltransferase: 133677951.
Step 7: (GlcNAc)2 (Man)4 (PP-Dol)1 => (GlcNAc)2 (Man)5 (PP-Dol)1. G10526 + GDP-D-mannose <=> G00006 + GDP (R06128, EC 2.4.1.131). Catalysed by alpha-1,2-mannosyltransferase: 133677951.
Step 8: (GlcNAc)2 (Man)5 (PP-Dol)1 => (GlcNAc)2 (Man)6 (PP-Dol)1. Dolichyl phosphate D-mannose + G00006 <=> Dolichyl phosphate + G10595 (R06258, EC 2.4.1.258). Catalysed by alpha-1,3-mannosyltransferase: 133681692.
Step 9: (GlcNAc)2 (Man)6 (PP-Dol)1 => (GlcNAc)2 (Man)7 (PP-Dol)1. Dolichyl phosphate D-mannose + G10595 <=> Dolichyl phosphate + G10596 (R06259, EC 2.4.1.259). Catalysed by alpha-1,2-mannosyltransferase: 133702762.
Step 10: (GlcNAc)2 (Man)7 (PP-Dol)1 => (GlcNAc)2 (Man)8 (PP-Dol)1. Dolichyl phosphate D-mannose + G10596 <=> Dolichyl phosphate + G10597 (R06260, EC 2.4.1.260). Catalysed by alpha-1,6-mannosyltransferase: 133690513.
Step 11: (GlcNAc)2 (Man)8 (PP-Dol)1 => (GlcNAc)2 (Man)9 (PP-Dol)1. Dolichyl phosphate D-mannose + G10597 <=> Dolichyl phosphate + G00007 (R06261, EC 2.4.1.261). Catalysed by alpha-1,2-mannosyltransferase: 133702762.
Step 12: From the substrate of step 1: Dolichyl phosphate => Dolichyl beta-D-glucosyl phosphate. UDP-glucose + Dolichyl phosphate <=> UDP + Dolichyl beta-D-glucosyl phosphate (R01005, EC 2.4.1.117). Catalysed by dolichyl-phosphate beta-glucosyltransferase: 133697370, 133704489.
Step 13: Dolichyl beta-D-glucosyl phosphate + (GlcNAc)2 (Man)9 (PP-Dol)1 => (Glc)1 (GlcNAc)2 (Man)9 (PP-Dol)1. Dolichyl D-glucosyl phosphate + G00007 <=> Dolichyl phosphate + G10598 (R06262, EC 2.4.1.267). Catalysed by alpha-1,3-glucosyltransferase: 133670545, 133699998.
Step 14: (Glc)1 (GlcNAc)2 (Man)9 (PP-Dol)1 => (Glc)2 (GlcNAc)2 (Man)9 (PP-Dol)1. Dolichyl D-glucosyl phosphate + G10598 <=> Dolichyl phosphate + G10599 (R06263, EC 2.4.1.265). Catalysed by alpha-1,3-glucosyltransferase: 133681768.
Step 15: (Glc)2 (GlcNAc)2 (Man)9 (PP-Dol)1 => (Glc)3 (GlcNAc)2 (Man)9 (PP-Dol)1. Dolichyl D-glucosyl phosphate + G10599 <=> Dolichyl phosphate + G00008 (R06264, EC 2.4.1.256). Catalysed by alpha-1,2-glucosyltransferase: 133688260.

Reaction sequence 2:
Step 1: (Glc)3 (GlcNAc)2 (Man)9 (Asn)1 => (Glc)2 (GlcNAc)2 (Man)9 (Asn)1. H2O + G00009 <=> beta-D-Glucose + G00171 (R05979, EC 3.2.1.106). Catalysed by mannosyl-oligosaccharide glucosidase: 133697625.
Step 2: (Glc)2 (GlcNAc)2 (Man)9 (Asn)1 => (Glc)1 (GlcNAc)2 (Man)9 (Asn)1. H2O + G00171 <=> D-Glucose + G00010 (R05980, EC 3.2.1.207). Catalysed by mannosyl-oligosaccharide alpha-1,3-glucosidase: 133672388, 133695020.
Step 3: (Glc)1 (GlcNAc)2 (Man)9 (Asn)1 => (GlcNAc)2 (Man)9 (Asn)1. H2O + G00010 <=> D-Glucose + G00011 (R05981, EC 3.2.1.207). Catalysed by mannosyl-oligosaccharide alpha-1,3-glucosidase: 133672388, 133695020.
Step 4: (GlcNAc)2 (Man)9 (Asn)1 => (GlcNAc)2 (Man)8 (Asn)1. H2O + G00011 <=> D-Mannose + G10694 (R06722, EC 3.2.1.209). Catalysed by endoplasmic reticulum Man9GlcNAc2 1,2-alpha-mannosidase: 133698551.
Step 5: (GlcNAc)2 (Man)8 (Asn)1 => (GlcNAc)2 (Man)5 (Asn)1. G10694 + 3 H2O <=> G00012 + 3 D-Mannose (R12479, EC 3.2.1.113). Catalysed by mannosyl-oligosaccharide alpha-1,2-mannosidase: 133674587, 133696873, 133705683.

Further reactions:
* (GlcNAc)3 (Man)5 (Asn)1 => (GlcNAc)3 (Man)3 (Asn)1. G00013 + 2 H2O <=> G00014 + 2 alpha-D-Mannose (R05984, EC 3.2.1.114). Catalysed by alpha-mannosidase II: 133671129, 133699733.
* (GlcNAc)3 (Man)3 (Asn)1 => (GlcNAc)4 (Man)3 (Asn)1. UDP-N-acetyl-D-glucosamine + G00014 <=> UDP + G00015 (R05985, EC 2.4.1.143). Catalysed by alpha-1,6-mannosyl-glycoprotein beta-1,2-N-acetylglucosaminyltransferase: 133682764.
* (GlcNAc)4 (Man)3 (Asn)1 => (GlcNAc)5 (Man)3 (Asn)1. UDP-N-acetyl-D-glucosamine + G00015 <=> UDP + G00019 (R05986, EC 2.4.1.144). Catalysed by beta-1,4-mannosyl-glycoprotein beta-1,4-N-acetylglucosaminyltransferase: 133671429, 133674900, 133688137, 133697861, 133705867.
* (Glc)3 (GlcNAc)2 (Man)9 (PP-Dol)1 + Protein asparagine => Dolichyl diphosphate + (Glc)3 (GlcNAc)2 (Man)9 (Asn)1. Protein asparagine + G00008 <=> Dolichyl diphosphate + G00009 (R05976, EC 2.4.99.18). Catalysed by dolichyl-diphosphooligosaccharide---protein glycosyltransferase: 133674902, 133675517, 133678525; dolichyl-diphosphooligosaccharide---protein glycosyltransferase subunit 1 (ribophorin I): 133692761, 133697498; dolichyl-diphosphooligosaccharide---protein glycosyltransferase subunit MAGT1/TUSC3: 133703514; oligosaccharyltransferase complex subunit OSTC: 133688103; dolichyl-diphosphooligosaccharide--protein glycosyltransferase subunit KCP2: 133667832.
* Dolichol => Dolichyl phosphate. CTP + Dolichol <=> CDP + Dolichyl phosphate (R01018, EC 2.7.1.108). Catalysed by dolichol kinase: 133680073.
* GDP-mannose + Dolichyl phosphate => Dolichyl phosphate D-mannose. GDP-mannose + Dolichyl phosphate <=> GDP + Dolichyl phosphate D-mannose (R01009, EC 2.4.1.83). Catalysed by dolichol-phosphate mannosyltransferase: 133692612, 133693215; dolichol phosphate-mannose biosynthesis regulatory protein: 133699452; dolichol-phosphate mannosyltransferase subunit 3: 133690963.
* (GlcNAc)2 (Man)5 (Asn)1 => (GlcNAc)3 (Man)5 (Asn)1. UDP-N-acetyl-D-glucosamine + G00012 <=> UDP + G00013 (R05983, EC 2.4.1.101). Catalysed by alpha-1,3-mannosyl-glycoprotein beta-1,2-N-acetylglucosaminyltransferase: 133680497, 133699719.
* Dolichyl diphosphate => Dolichyl phosphate. Dolichyl diphosphate + H2O <=> Dolichyl phosphate + Orthophosphate (R01004, EC 3.6.1.43). Catalysed by dolichyldiphosphatase: 133676672, 133689995.
* Polyprenol => Dolichol. Dolichol + NADP+ <=> Polyprenol + NADPH + H+ (R12299, EC 1.3.1.94). Catalysed by 3-oxo-5-alpha-steroid 4-dehydrogenase 3 / polyprenol reductase: 133680271, 133698564.
* ditrans,polycis-Polyprenal => Dolichal. Dolichal + NADP+ <=> ditrans,polycis-Polyprenal + NADPH + H+ (R13444, EC 1.3.1.94). Catalysed by 3-oxo-5-alpha-steroid 4-dehydrogenase 3 / polyprenol reductase: 133680271, 133698564.

Interactions and regulation (reference wiring, genes placed by orthology):
* 133698551 [MAN1B] is linked to 133674587 [MAN1A_C]/133696873 [MAN1A_C]/133705683 [MAN1A_C] (relation type not given).
* 133674587 [MAN1A_C]/133696873 [MAN1A_C]/133705683 [MAN1A_C] is linked to 133680497 [MGAT1]/133699719 [MGAT1] (relation type not given).

The pathway described above: N-Glycan biosynthesis - Populus nigra (Lombardy poplar)
KEGG pathway pnz00510
Class: Metabolism > Glycan biosynthesis and metabolism

Modules complete in this genome:
* N-glycan precursor biosynthesis (M00055)
* N-glycosylation by oligosaccharyltransferase (M00072)
* N-glycan precursor trimming (M00073)
